Selenocysteinyl-tRNA(Sec) biosynthesis in Metallibacterium scheffleri

Class: Aminoacyl-tRNA biosynthesis. Proteins placed by automatic annotation (unreviewed entries).

Sub-pathway: L-seryl-tRNA(Sec) from L-serine and tRNA(Sec)
Step 1 of 1: serine--tRNA ligase (EC 6.1.1.11). Genes: serS (B1806_12675, A0A4S3KL66)
  tRNA(Ser) + L-serine + ATP = L-seryl-tRNA(Ser) + AMP + diphosphate + H(+) [RHEA:12292]
  tRNA(Sec) + L-serine + ATP = L-seryl-tRNA(Sec) + AMP + diphosphate + H(+) [RHEA:42580]
